Organism: Micromonas commoda
Source: MapMan bin assignment (PLAZA 5.0)

Genes assigned to this bin (1):
- MCO13G435

MapMan bin: Cellular respiration > oxidative phosphorylation > NADH dehydrogenase complex > non-core modules > component NDUFC1
Identifier: 2.4.1.4.6
Parent bin: Cellular respiration > oxidative phosphorylation > NADH dehydrogenase complex > non-core modules
